Cell cycle organisation > cell cycle control > regulation > MuvB/DREAM regulatory complexes > E2F-DP dimer > component DPa/b
Setaria italica, MapMan bin assignment (PLAZA 5.0)

Identifier: 13.1.2.1.4.2
Parent bin: Cell cycle organisation > cell cycle control > regulation > MuvB/DREAM regulatory complexes > E2F-DP dimer

Genes assigned to this bin (3):
- Seita.5G270300
- Seita.9G537400
- Seita.9G240800
